Carbohydrate-active enzymes of one genome, by CAZy family (locus or protein name [GenBank protein]).
Glycoside Hydrolases (GH) in 62 proteins; GlycosylTransferases (GT) in 43 proteins; Polysaccharide Lyases (PL) in 3 proteins; Carbohydrate Esterases (CE) in 3 proteins; Auxiliary Activitys (AA) in 1 proteins; Carbohydrate-Binding Modules (CBM) in 12 proteins

GH1 (1): BAZ09_005425 [ATC35687.1]
GH2 (4): BAZ09_017350 [ATC37898.1]; BAZ09_004345 [ATC35487.1]; BAZ09_009705 [ATC36470.1]; BAZ09_009025 [ATC36347.1]
GH3 (4): BAZ09_008040 [ATC36169.1]; BAZ09_008700 [ATC36288.1]; BAZ09_007390 [ATC36050.1]; BAZ09_016930 [ATC37821.1]
GH5+CBM6 (1): BAZ09_003395 [ATC35311.1]
GH13 (2): BAZ09_009100 [ATC36362.1]; BAZ09_017475 [ATC37921.1]
GH16 (1): BAZ09_018675 [ATC38147.1]
GH18 (5): BAZ09_007120 [ATC35997.1]; BAZ09_014790 [ATC37414.1]; BAZ09_018190 [ATC38058.1]; BAZ09_009040 [ATC36350.1]; BAZ09_014795 [ATC37415.1]
GH18+CE4+GT2 (1): BAZ09_003175 [ATC35270.1]
GH19 (1): BAZ09_014625 [ATC37382.1]
GH20 (3): BAZ09_012790 [ATC37047.1]; BAZ09_000405 [ATC34739.1]; BAZ09_017290 [ATC37887.1]
GH20+CBM32 (1): BAZ09_003570 [ATC35340.1]
GH23 (1): BAZ09_018550 [ATC38122.1]
GH25 (1): BAZ09_014280 [ATC37319.1]
GH27 (1): BAZ09_018235 [ATC38067.1]
GH29 (5): BAZ09_008230 [ATC36205.1]; BAZ09_011455 [ATC36796.1]; BAZ09_002020 [ATC35044.1]; BAZ09_005555 [ATC35710.1]; BAZ09_004340 [ATC35486.1]
GH29+CBM32 (1): BAZ09_005665 [ATC35732.1]
GH31+CBM32 (1): BAZ09_001265 [ATC34902.1]
GH35 (1): BAZ09_009525 [ATC36434.1]
GH36 (1): BAZ09_018260 [ATC38072.1]
GH37 (1): BAZ09_003915 [ATC35405.1]
GH43+CBM32 (1): BAZ09_001550 [ATC34958.1]
GH63 (1): BAZ09_001125 [ATC34875.1]
GH65 (1): BAZ09_003975 [ATC35417.1]
GH73 (1): BAZ09_004295 [ATC35477.1]
GH73+CBM50+CBM50 (1): BAZ09_014530 [ATC37367.1]
GH88 (1): BAZ09_018280 [ATC38075.1]
GH89 (1): BAZ09_008635 [ATC36276.1]
GH92 (3): BAZ09_000960 [ATC34843.1]; BAZ09_008650 [ATC38225.1]; BAZ09_013545 [ATC37184.1]
GH95 (2): BAZ09_008995 [ATC36341.1]; BAZ09_014940 [ATC37443.1]
GH97 (2): BAZ09_010040 [ATC36532.1]; BAZ09_001130 [ATC34876.1]
GH109 (1): BAZ09_004150 [ATC35450.1]
GH123 (1): BAZ09_017275 [ATC37884.1]
GH125 (1): BAZ09_001000 [ATC34851.1]
GH130 (2): BAZ09_002315 [ATC35103.1]; BAZ09_002745 [ATC35185.1]
GH144 (1): BAZ09_008045 [ATC36170.1]
GH154 (1): BAZ09_017570 [ATC37938.1]
GH171 (1): BAZ09_015970 [ATC37643.1]
GHnc (1): BAZ09_009365 [ATC36405.1]
GT1 (1): BAZ09_013230 [ATC38257.1]
GT2 (14): BAZ09_005295 [ATC35663.1]; BAZ09_004385 [ATC35495.1]; BAZ09_018255 [ATC38071.1]; BAZ09_007915 [ATC36147.1]; BAZ09_012810 [ATC37051.1]; BAZ09_012840 [ATC38254.1]; BAZ09_001060 [ATC38162.1]; BAZ09_012375 [ATC36969.1]; BAZ09_012835 [ATC37056.1]; BAZ09_007945 [ATC36153.1]; BAZ09_006405 [ATC35866.1]; BAZ09_007800 [ATC36126.1]; BAZ09_001760 [ATC34995.1]; BAZ09_007950 [ATC36154.1]
GT4 (8): BAZ09_004225 [ATC35463.1]; BAZ09_007890 [ATC36142.1]; BAZ09_008705 (BshA) [ATC36289.1]; BAZ09_012845 [ATC37057.1]; BAZ09_001770 [ATC34997.1]; BAZ09_007940 [ATC36152.1]; BAZ09_007905 [ATC36145.1]; BAZ09_007900 [ATC36144.1]
GT5 (2): BAZ09_001015 [ATC34854.1]; BAZ09_007645 [ATC36096.1]
GT8 (2): BAZ09_007935 [ATC36151.1]; BAZ09_007925 [ATC36149.1]
GT14 (2): BAZ09_007920 [ATC36148.1]; BAZ09_007930 [ATC36150.1]
GT19 (1): BAZ09_013090 [ATC37104.1]
GT28 (1): BAZ09_011845 (MurG) [ATC36871.1]
GT30 (1): BAZ09_012950 [ATC37078.1]
GT32 (2): BAZ09_006635 [ATC35910.1]; BAZ09_001260 [ATC34901.1]
GT35 (1): BAZ09_017255 [ATC37880.1]
GT51 (2): BAZ09_010835 [ATC36683.1]; BAZ09_004635 [ATC35542.1]
GT119 (2): BAZ09_011215 [ATC36752.1]; BAZ09_011840 [ATC36870.1]
GT129 (1): BAZ09_007910 [ATC36146.1]
GTnc (2): BAZ09_007355 [ATC36043.1]; BAZ09_007810 [ATC36128.1]
PL8 (2): BAZ09_007205 [ATC36013.1]; BAZ09_007210 [ATC36014.1]
PL35 (1): BAZ09_007190 [ATC36010.1]
CE11 (1): BAZ09_005855 [ATC35770.1]
CE14 (1): BAZ09_013000 (Bshb1) [ATC37088.1]
AA10+CBM12 (1): BAZ09_006130 (fragment) [ATC38199.1]
CBM13 (1): BAZ09_000685 [ATC34793.1]
CBM20+CBM20+GH77 (1): BAZ09_013220 [ATC37129.1]
CBM32 (1): BAZ09_000310 [ATC34721.1]
CBM48+GH13 (1): BAZ09_001010 [ATC34853.1]
CBM50+CBM50+CBM50+CBM50 (1): BAZ09_009950 [ATC36516.1]

Name of this entry: Elizabethkingia anophelis R26.